GLA
Organism: Homo sapiens

Predicted complexes listed under this subunit:
GLA, GAL3ST1 [hu.MAP3]
GLA, TALDO1, NT5DC1, HDDC3 [hu.MAP2]
GLA, HEXB, PLA2G15, GAL3ST1 [hu.MAP3]
SEMA3D, GLA, SEMA3F, SEMA3A, SEMA3C, GAL3ST1 [hu.MAP3]
NCR3, PI15, LY86, GLA, CFC1, VCAN, PRG2, LIPA, MMP15, SLURP1, MFAP4, PRSS12, IL5RA, MELK, B4GALNT3, VWA1, PLA2G15, BCAN, SEMA3C, SIRPD, MINPP1, LAMC3 [hu.MAP3]